Guanine degradation in Nocardia amikacinitolerans

Class: Purine metabolism. Proteins placed by automatic annotation (unreviewed entries).

Other members. Genes: SAMN04244553_0376 (A0A285KQN2)
